Organism: Helianthus annuus
Source: MapMan bin assignment (PLAZA 5.0)

Genes assigned to this bin (1):
- HanXRQChr04g0100921

MapMan bin: DNA damage response > homologous recombination repair (HR) > single-strand annealing (SSA) pathway > protein factor (XRCC2)
Identifier: 14.3.8.3
Parent bin: DNA damage response > homologous recombination repair (HR) > single-strand annealing (SSA) pathway
